Arginine and proline metabolism - Leuconostoc sp. C2
KEGG pathway lec00330
Organism: Leuconostoc sp. C2 (Prokaryotes > Bacteria > Bacilli > Leuconostoc)
Derived from the reference map by orthology, which does not show that the pathway is active here.
Class: Metabolism > Amino acid metabolism

Proline biosynthesis, glutamate => proline (module M00015, complete in this genome)
1. L-Glutamate => L-Glutamyl 5-phosphate. ATP + L-Glutamate <=> ADP + L-Glutamyl 5-phosphate (R00239, EC 2.7.2.11). Catalysed by glutamate 5-kinase: LGMK_07280.
2. L-Glutamyl 5-phosphate => L-Glutamate 5-semialdehyde. L-Glutamate 5-semialdehyde + Orthophosphate + NADP+ <=> L-Glutamyl 5-phosphate + NADPH + H+ (R03313, EC 1.2.1.41). Catalysed by glutamate-5-semialdehyde dehydrogenase: proA (LGMK_07275).
3. L-Glutamate 5-semialdehyde <=> (S)-1-Pyrroline-5-carboxylate. L-Glutamate 5-semialdehyde <=> (S)-1-Pyrroline-5-carboxylate + H2O (R03314). Non-enzymatic.
4. (S)-1-Pyrroline-5-carboxylate <=> L-Proline. L-Proline + NADP+ <=> (S)-1-Pyrroline-5-carboxylate + NADPH + H+ (R01251, EC 1.5.1.2). Catalysed by pyrroline-5-carboxylate reductase: LGMK_05165.

Further reactions
(S)-1-Pyrroline-5-carboxylate <=> L-Proline. L-Proline + NAD+ <=> (S)-1-Pyrroline-5-carboxylate + NADH + H+ (R01248, EC 1.5.1.2). Catalysed by pyrroline-5-carboxylate reductase: LGMK_05165.
Putrescine => N-Acetylputrescine. Acetyl-CoA + Putrescine <=> CoA + N-Acetylputrescine (R01154, EC 2.3.1.57). Catalysed by diamine N-acetyltransferase: LGMK_04230.
L-1-Pyrroline-3-hydroxy-5-carboxylate => Hydroxyproline. Hydroxyproline + NAD+ <=> L-1-Pyrroline-3-hydroxy-5-carboxylate + NADH + H+ (R03291, EC 1.5.1.2). Catalysed by pyrroline-5-carboxylate reductase: LGMK_05165.
L-1-Pyrroline-3-hydroxy-5-carboxylate => Hydroxyproline. Hydroxyproline + NADP+ <=> L-1-Pyrroline-3-hydroxy-5-carboxylate + NADPH + H+ (R03293, EC 1.5.1.2). Catalysed by pyrroline-5-carboxylate reductase: LGMK_05165.

Modules complete in this genome
Proline biosynthesis, glutamate => proline (M00015)
